# Biotin metabolism - Mesoterricola silvestris
KEGG pathway msil00780
Organism: Mesoterricola silvestris (Prokaryotes > Bacteria > Acidobacteriota > Mesoterricola)
Projected from a reference pathway through KEGG orthologs, so not all of it need apply to this organism.
Only part of this genome's gene assignments is listed here.
Class: Metabolism > Metabolism of cofactors and vitamins

## Pimeloyl-ACP biosynthesis, BioC-BioH pathway, malonyl-ACP => pimeloyl-ACP (module M00572, complete in this genome)
1) Malonyl-[acyl-carrier protein] => Malonyl-[acp] methyl ester. S-Adenosyl-L-methionine + Malonyl-[acyl-carrier protein] <=> S-Adenosyl-L-homocysteine + Malonyl-[acp] methyl ester (R09543, EC 2.1.1.197). Catalysed by malonyl-CoA O-methyltransferase: METEAL_08740.
2) Malonyl-[acp] methyl ester => 3-Ketoglutaryl-[acp] methyl ester. Malonyl-[acp] methyl ester + Malonyl-[acyl-carrier protein] <=> 3-Ketoglutaryl-[acp] methyl ester + CO2 + Acyl-carrier protein (R10115, EC 2.3.1.179). Catalysed by 3-oxoacyl-[acyl-carrier-protein] synthase II: fabF_1 (METEAL_06150), fabF_2 (METEAL_06170), METEAL_06180, fabF-2 (METEAL_30050).
3) 3-Ketoglutaryl-[acp] methyl ester => 3-Hydroxyglutaryl-[acp] methyl ester. 3-Ketoglutaryl-[acp] methyl ester + NADPH + H+ <=> 3-Hydroxyglutaryl-[acp] methyl ester + NADP+ (R10116, EC 1.1.1.100). Catalysed by 3-oxoacyl-[acyl-carrier protein] reductase: METEAL_03250, fabG_1 (METEAL_05050), METEAL_06190, METEAL_08680, fabG_2 (METEAL_30980).
4) 3-Hydroxyglutaryl-[acp] methyl ester => Enoylglutaryl-[acp] methyl ester. 3-Hydroxyglutaryl-[acp] methyl ester <=> Enoylglutaryl-[acp] methyl ester + H2O (R10117, EC 4.2.1.59). Catalysed by 3-hydroxyacyl-[acyl-carrier-protein] dehydratase: fabZ (METEAL_22350).
5) Enoylglutaryl-[acp] methyl ester => Glutaryl-[acp] methyl ester. Enoylglutaryl-[acp] methyl ester + NADPH + H+ <=> Glutaryl-[acp] methyl ester + NADP+ (R10118, EC 1.3.1.10). Catalysed by enoyl-[acyl-carrier protein] reductase I: METEAL_39850.
6) Glutaryl-[acp] methyl ester => 3-Ketopimeloyl-[acp] methyl ester. Glutaryl-[acp] methyl ester + Malonyl-[acyl-carrier protein] <=> 3-Ketopimeloyl-[acp] methyl ester + CO2 + Acyl-carrier protein (R10119, EC 2.3.1.179). Catalysed by 3-oxoacyl-[acyl-carrier-protein] synthase II: fabF_1, fabF_2, METEAL_06180, fabF-2.
7) 3-Ketopimeloyl-[acp] methyl ester => 3-Hydroxypimeloyl-[acp] methyl ester. 3-Ketopimeloyl-[acp] methyl ester + NADPH + H+ <=> 3-Hydroxypimeloyl-[acp] methyl ester + NADP+ (R10120, EC 1.1.1.100). Catalysed by 3-oxoacyl-[acyl-carrier protein] reductase: METEAL_03250, fabG_1, METEAL_06190, METEAL_08680, fabG_2.
8) 3-Hydroxypimeloyl-[acp] methyl ester => Enoylpimeloyl-[acp] methyl ester. 3-Hydroxypimeloyl-[acp] methyl ester <=> Enoylpimeloyl-[acp] methyl ester + H2O (R10121, EC 4.2.1.59). Catalysed by 3-hydroxyacyl-[acyl-carrier-protein] dehydratase: fabZ.
9) Enoylpimeloyl-[acp] methyl ester => Pimeloyl-[acyl-carrier protein] methyl ester. Enoylpimeloyl-[acp] methyl ester + NADPH + H+ <=> Pimeloyl-[acyl-carrier protein] methyl ester + NADP+ (R10122, EC 1.3.1.10). Catalysed by enoyl-[acyl-carrier protein] reductase I: METEAL_39850.
10) Pimeloyl-[acyl-carrier protein] methyl ester => Pimeloyl-[acyl-carrier protein]. Pimeloyl-[acyl-carrier protein] methyl ester + H2O <=> Pimeloyl-[acyl-carrier protein] + Methanol (R09725, EC 3.1.1.85). Catalysed by pimeloyl-[acyl-carrier protein] methyl ester esterase: METEAL_08730.

## Biotin biosynthesis, pimeloyl-ACP/CoA => biotin (module M00123, complete in this genome)
1) Pimeloyl-[acyl-carrier protein] => 8-Amino-7-oxononanoate. Pimeloyl-[acyl-carrier protein] + L-Alanine <=> 8-Amino-7-oxononanoate + Acyl-carrier protein + CO2 (R10124, EC 2.3.1.47). Catalysed by 8-amino-7-oxononanoate synthase: bioF (METEAL_08720), glyA1 (METEAL_24800).
2) New starting compound: Pimeloyl-CoA => 8-Amino-7-oxononanoate. Pimeloyl-CoA + L-Alanine <=> 8-Amino-7-oxononanoate + CoA + CO2 (R03210, EC 2.3.1.47). Catalysed by 8-amino-7-oxononanoate synthase: bioF, glyA1.
3) 8-Amino-7-oxononanoate => 7,8-Diaminononanoate. S-Adenosyl-L-methionine + 8-Amino-7-oxononanoate <=> S-Adenosyl-4-methylthio-2-oxobutanoate + 7,8-Diaminononanoate (R03231, EC 2.6.1.62). Catalysed by adenosylmethionine---8-amino-7-oxononanoate aminotransferase: METEAL_08760.
4) 7,8-Diaminononanoate => Dethiobiotin. ATP + 7,8-Diaminononanoate + CO2 <=> ADP + Orthophosphate + Dethiobiotin (R03182, EC 6.3.3.3). Catalysed by dethiobiotin synthetase: METEAL_08750.
5) Dethiobiotin => Biotin. Dethiobiotin + Sulfur donor + 2 S-Adenosyl-L-methionine + 2 e- + 2 H+ <=> Biotin + 2 L-Methionine + 2 5'-Deoxyadenosine (R01078, EC 2.8.1.6). Catalysed by biotin synthase: bioB (METEAL_08710), METEAL_23260, METEAL_27070.

## Further reactions
* 8-Amino-7-(carboxyamino)nonanoate => Dethiobiotin. 8-Amino-7-(carboxyamino)nonanoate + ATP <=> Dethiobiotin + ADP + Orthophosphate (R12934, EC 6.3.3.3). Catalysed by dethiobiotin synthetase: METEAL_08750.
* Biotin => Biotinyl-5'-AMP. ATP + Biotin <=> Diphosphate + Biotinyl-5'-AMP (R01074, EC 6.3.4.15). Catalysed by BirA family transcriptional regulator, biotin operon repressor / biotin---[acetyl-CoA-carboxylase] ligase: METEAL_14310.
* Biotinyl-5'-AMP => Holo-[carboxylase]. Biotinyl-5'-AMP + Apo-[carboxylase] <=> AMP + Holo-[carboxylase] (R05145, EC 6.3.4.15). Catalysed by BirA family transcriptional regulator, biotin operon repressor / biotin---[acetyl-CoA-carboxylase] ligase: METEAL_14310.

## Modules complete in this genome
* Biotin biosynthesis, pimeloyl-ACP/CoA => biotin (M00123)
* Pimeloyl-ACP biosynthesis, BioC-BioH pathway, malonyl-ACP => pimeloyl-ACP (M00572)
